XMP biosynthesis via salvage pathway in Kangsaoukella pontilimi

Class: Purine metabolism. Proteins placed by automatic annotation (unreviewed entries).

Sub-pathway: XMP from xanthine
Step 1 of 1: xanthine phosphoribosyltransferase (EC 2.4.2.22); hypoxanthine phosphoribosyltransferase (EC 2.4.2.8). Genes: gpt (GQ651_03710, A0A7C9IEX4)
  XMP + diphosphate = xanthine + 5-phospho-alpha-D-ribose 1-diphosphate [RHEA:10800]
  IMP + diphosphate = hypoxanthine + 5-phospho-alpha-D-ribose 1-diphosphate [RHEA:17973]
  GMP + diphosphate = guanine + 5-phospho-alpha-D-ribose 1-diphosphate [RHEA:25424]
